Bile acid and bile salt metabolism

Organism: Sus scrofa
Source: Reactome R-SSC-194068; GO: bile acid metabolic process (GO:0008206)

Inferred computationally, by protein orthology, from the curated human pathway; names of forms and residue numbers follow that pathway's proteins.

References, PMID: 14699511, 12663868, 11969205, 12543708

Parent pathway: Metabolism of steroids
Sub-pathways:
- Synthesis of bile acids and bile salts
- Recycling of bile acids and salts

Genes (sub-pathways included) (39): ABCB11, ABCC3, ACOT8, ACOX2, AKR1C1, AKR1C2, AKR1C3, AKR1D1, ALB, BAAT, CH25H, CYP27A1, CYP39A1, CYP46A1, CYP7A1, CYP7B1, CYP8B1, FABP6, HSD3B7, NCOA1, NCOA2, NR1H4, OSBP, OSBPL1A, OSBPL2, OSBPL3, OSBPL6, OSBPL7, OSBPL9, RXRA, SLC10A1, SLC10A2, SLC27A2, SLC27A5, SLC51A, SLC51B, SLCO1A2, SLCO1B2, STARD5